MapMan bin: Protein homeostasis > ubiquitin-proteasome system > ubiquitin-fold protein conjugation > Cullin-based ubiquitylation complexes > CUL4-DDB1 E3 ubiquitin ligase complexes > substrate adaptor activities > COP1-SPA substrate adaptor subcomplex
Species: Sequoiadendron giganteum
Database: MapMan bin assignment (PLAZA 5.0)
Identifier: 19.2.2.8.3.4.4
Parent bin: Protein homeostasis > ubiquitin-proteasome system > ubiquitin-fold protein conjugation > Cullin-based ubiquitylation complexes > CUL4-DDB1 E3 ubiquitin ligase complexes > substrate adaptor activities
Child terms with annotated genes: Protein homeostasis > ubiquitin-proteasome system > ubiquitin-fold protein conjugation > Cullin-based ubiquitylation complexes > CUL4-DDB1 E3 ubiquitin ligase complexes > substrate adaptor activities > COP1-SPA substrate adaptor subcomplex > component COP1 (1); Protein homeostasis > ubiquitin-proteasome system > ubiquitin-fold protein conjugation > Cullin-based ubiquitylation complexes > CUL4-DDB1 E3 ubiquitin ligase complexes > substrate adaptor activities > COP1-SPA substrate adaptor subcomplex > regulator component SPA (3)

Protein homeostasis > ubiquitin-proteasome system > ubiquitin-fold protein conjugation > Cullin-based ubiquitylation complexes > CUL4-DDB1 E3 ubiquitin ligase complexes > substrate adaptor activities > COP1-SPA substrate adaptor subcomplex > component COP1 (1):
SEGI_23822

Protein homeostasis > ubiquitin-proteasome system > ubiquitin-fold protein conjugation > Cullin-based ubiquitylation complexes > CUL4-DDB1 E3 ubiquitin ligase complexes > substrate adaptor activities > COP1-SPA substrate adaptor subcomplex > regulator component SPA (3):
SEGI_04250, SEGI_04755, SEGI_41510
